# IQCB1
Organism: Homo sapiens
Evidence: text mining, prediction, high-throughput screens or automatic expansion of pathway diagrams; not curated as such by hand
Identifier: Q15051
Protein name: IQ calmodulin-binding motif-containing protein 1

Text-mined or predicted regulation:
- E2F4 (Transcription factor E2F4) regulates transcription of IQCB1 [HTRIdb, PAZAR, DoRothEA confidence D; PMID 17531812]
- Transcription factors without a cited paper, each regulates transcription of IQCB1: CEBPA, E2F1, ETS1, FOS, FOXA1, GATA3, SPI1, TFAP2C [PAZAR, DoRothEA confidence D]